Viral life cycle - HIV-1 - Cyphomyrmex costatus
KEGG pathway ccoa03250
Organism: Cyphomyrmex costatus (Eukaryotes > Animals > Insects > Hymenoptera)
Genes are placed on KEGG's reference pathway by orthology. The organism may not use every step.
Only part of this genome's gene assignments is listed here.
Class: Genetic Information Processing > Information processing in viruses

Interactions and regulation (reference wiring, genes placed by orthology)
- Key: -> activation, -| inhibition, => induced expression, =| repressed expression, --- binding, -+- dissociation, ..> indirect effect, -/- lost interaction, ... state change.
- Hrs --- TSG101
- Tnpo-SR --- Cpsf6
- Cpsf6 --- Tnpo-SR
- Cdk9 phosphorylates Nelf-A/NELF-B and spt4

Genes
- 108782907: furin [K01349; EC 3.4.21.75]
- Cdk9 (108777942): cyclin-dependent kinase 9 [K02211; EC 2.7.11.22, 2.7.11.23]
- 108775851: E1A/CREB-binding protein [K04498; EC 2.3.1.48]
- 108781333: peptidyl-prolyl cis-trans isomerase NIMA-interacting 1 [K09578; EC 5.2.1.8]
- Snr1 (108778395): SWI/SNF-related matrix-associated actin-dependent regulator of chromatin subfamily B member 1 [K11648]
- 108777196: E3 SUMO-protein ligase RanBP2 [K12172; EC 2.3.2.-]
- Hrs (108777167): hepatocyte growth factor-regulated tyrosine kinase substrate [K12182]
- TSG101 (108777980): ESCRT-I complex subunit TSG101 [K12183]
- Vps20 (108775294): charged multivesicular body protein 6 [K12195]
- ALiX (108773351): programmed cell death 6-interacting protein [K12200]
- emb (108782344): exportin-1 [K14290]
- 108771431: nuclear pore complex protein Nup153 [K14296]
- Cpsf6 (108773908): cleavage and polyadenylation specificity factor subunit 6/7 [K14398]
- spt4 (108782228): transcription elongation factor SPT4 [K15171]
- Nelf-A (108781255): negative elongation factor A [K15179]
- NELF-B (108779814): negative elongation factor B [K15180]
- ear (108772271): YEATS domain-containing protein 1/3 [K15187]
- 108779128: cyclin T [K15188]
- Tnpo-SR (108780417): transportin-3 [K15436]
- BicD (108778212): protein bicaudal D [K18739]
- Jasper (108775058): PC4 and SFRS1-interacting protein [K25057]
